One subsystem of phaeogem Chrysoparadoxa australica, a genome-scale metabolic model of Chrysoparadoxa australica: 7 reactions and 36 genes.

1. ATP:citrate oxaloacetate-lyase ((pro-3S)-CH2COO- ->acetyl-CoA)
   citrate + CoA + ATP => oxaloacetate + acetyl-CoA + phosphate + ADP  (cytosol)
   Genes: C_australica_Contig_4_29_1

2. (S)-malate:NAD+ oxidoreductase
   (S)-malate + NAD+ <=> oxaloacetate + NADH + H+  (cytosol)
   Genes: (C_australica_Contig_791_8_1) or (C_australica_Contig_22_35_1) or (C_australica_Contig_153_13_1) or (C_australica_Contig_329_2_1) or (C_australica_Contig_4247_2_1)

3. (S)-Malate hydro-lyase
   (S)-malate <=> fumarate + H2O  (cytosol)
   Genes: (C_australica_Contig_22_15_1) or (C_australica_Contig_81_5_1) or (C_australica_Contig_788_6_1) or (C_australica_Contig_184_20_2) or (C_australica_Contig_6187_1_1 and C_australica_Contig_3556_1_1)

4. FRD
   a menaquinol + fumarate <=> a menaquinone + succinate  (cytosol)
   Genes: (C_australica_Contig_10202_1_1 and C_australica_Contig_717_4_1) or (C_australica_Contig_14_11_4) or (C_australica_Contig_965_9_1) or (C_australica_Contig_2466_2_1 and C_australica_Contig_21579_1_1 and C_australica_Contig_14_11_4) or (C_australica_Contig_717_4_1) or (C_australica_Contig_647_3_1) or (C_australica_Contig_10734_1_1 and C_australica_Contig_5873_1_1 and C_australica_Contig_17857_1_1) or (C_australica_Contig_21579_1_1) or (C_australica_Contig_7404_2_1) or (C_australica_Contig_647_3_1 and C_australica_Contig_3149_1_1) or (C_australica_Contig_3149_1_1) or (C_australica_Contig_10734_1_1 and C_australica_Contig_965_9_1 and C_australica_Contig_5873_1_1 and C_australica_Contig_17857_1_1) or (C_australica_Contig_2524_4_1)

5. Succinate:CoA ligase (ADP-forming)
   succinate + CoA + ATP <=> succinyl-CoA + ADP + phosphate  (cytosol)
   Genes: (C_australica_Contig_4179_1_1 and C_australica_Contig_3082_1_1) or (C_australica_Contig_493_2_1) or (C_australica_Contig_4179_1_1 and C_australica_Contig_161_20_1 and C_australica_Contig_3082_1_1)

6. IDH (ambiguous)
   D-threo-isocitrate + NADP+ <=> 2-oxoglutarate + CO2 + NADPH  (cytosol)
   Genes: (C_australica_Contig_490_7_1) or (C_australica_Contig_3987_2_1) or (C_australica_Contig_8438_1_1) or (C_australica_Contig_21769_1_1)

7. Pyruvate:carbon-dioxide ligase (ADP-forming)
   pyruvate + hydrogencarbonate + ATP => H+ + oxaloacetate + ADP + phosphate  (cytosol)
   Genes: (C_australica_Contig_412_4_2) or (C_australica_Contig_3718_1_1) or (C_australica_Contig_12713_1_1)

Subsystem: reductive TCA cycle I